Transport, extracellular in Nitrosomonas aestuarii Nm69
Subsystem of EMBL GEMs Nitrosomonas aestuarii Nm69, a genome-scale metabolic model of Nitrosomonas aestuarii Nm69. It holds 23 reactions and 17 genes.
The model file names no subsystems; reactions are grouped by the subsystem or pathway that their identifiers have in BiGG, VMH, KEGG or MetaCyc, so a group may be only a fragment of its pathway.

1. Acetaldehyde reversible transport
   Acetaldehyde [extracellular space] <=> Acetaldehyde [cytosol]
   Genes: none (spontaneous)

2. L alanine reversible transport via proton symport
   L-Alanine [extracellular space] + H+ [extracellular space] <=> L-Alanine [cytosol] + H+ [cytosol]
   Genes: WP_090698072.1

3. Alanine-Sodium symporter
   L-Alanine [extracellular space] + Sodium [extracellular space] => L-Alanine [cytosol] + Sodium [cytosol]
   Genes: WP_090698072.1

4. D arabinose reversible transport
   D Arabinose [extracellular space] <=> D Arabinose [cytosol]

5. L arganine reversible transport via proton symport
   L-Arginine [extracellular space] + H+ [extracellular space] => L-Arginine [cytosol] + H+ [cytosol]
   Genes: WP_090701881.1

6. Benzoate transport (diffusion)
   Benzoate [extracellular space] <=> Benzoate [cytosol]
   Genes: none (spontaneous)

7. Choline transport via proton symport
   Choline [extracellular space] + H+ [extracellular space] <=> Choline [cytosol] + H+ [cytosol]
   Genes: WP_090703132.1

8. CO2 transporter via diffusion
   CO2 [extracellular space] <=> CO2 [cytosol]
   Genes: none (spontaneous)

9. Ethanolamine transport via diffusion  extracellular
   Ethanolamine [extracellular space] <=> Ethanolamine [cytosol]

10. Glycine reversible transport via proton symport
   Glycine [extracellular space] + H+ [extracellular space] <=> Glycine [cytosol] + H+ [cytosol]
   Genes: WP_090698072.1

11. Guanine transport
   Guanine [extracellular space] <=> Guanine [cytosol]

12. H2O transport via diffusion
   H2O [extracellular space] <=> H2O [cytosol]
   Genes: none (spontaneous)

13. H2St
   Hydrogen sulfide [extracellular space] <=> Hydrogen sulfide [cytosol]
   Genes: none (spontaneous)

14. Potassium reversible transport  via proton symport
   H+ [extracellular space] + Potassium [extracellular space] => H+ [cytosol] + Potassium [cytosol]
   Genes: WP_090697019.1 or WP_090698267.1 or WP_090700168.1 or WP_090701848.1

15. Sodium proton antiporter  HNA is 11
   Sodium [cytosol] + H+ [extracellular space] => H+ [cytosol] + Sodium [extracellular space]
   Genes: WP_090696505.1 or WP_090696506.1 or WP_090696508.1 or WP_090696510.1 or WP_090696511.1 or WP_090699513.1

16. Ammonia reversible transport
   Ammonium [extracellular space] <=> Ammonium [cytosol]
   Genes: none (spontaneous)

17. O2 transport  diffusion
   O2 [extracellular space] <=> O2 [cytosol]
   Genes: none (spontaneous)

18. Phosphate reversible transport via symport
   H+ [extracellular space] + Phosphate [extracellular space] <=> H+ [cytosol] + Phosphate [cytosol]
   Genes: WP_090696239.1

19. Pantothenate reversible transport via proton symport
   H+ [extracellular space] + (R)-Pantothenate [extracellular space] <=> H+ [cytosol] + (R)-Pantothenate [cytosol]

20. SO4t4 2
   2 Sodium [extracellular space] + Sulfate [extracellular space] => 2 Sodium [cytosol] + Sulfate [cytosol]
   Genes: WP_090696468.1

21. Spermidine transport out via proton antiport
   Spermidine [cytosol] + H+ [extracellular space] => H+ [cytosol] + Spermidine [extracellular space]
   Genes: WP_090697052.1

22. Succinate transport via proton symport
   H+ [extracellular space] + Succinate [extracellular space] <=> H+ [cytosol] + Succinate [cytosol]
   Genes: WP_090698385.1

23. Xanthosine transport in via proton symport
   H+ [extracellular space] + Xanthosine [extracellular space] <=> H+ [cytosol] + Xanthosine [cytosol]

Genes: WP_090698072.1, WP_090701881.1, WP_090703132.1, WP_090697019.1, WP_090698267.1, WP_090700168.1, WP_090701848.1, WP_090696505.1, WP_090696506.1, WP_090696508.1, WP_090696510.1, WP_090696511.1, WP_090699513.1, WP_090696239.1, WP_090696468.1, WP_090697052.1, WP_090698385.1